Organism: Oryza brachyantha
Source: MapMan bin assignment (PLAZA 5.0)

Genes assigned to this bin (4):
- LOC102702762 (1-aminocyclopropane-1-carboxylate oxidase 1)
- LOC102702913 (1-aminocyclopropane-1-carboxylate oxidase)
- LOC102706500 (1-aminocyclopropane-1-carboxylate oxidase 1)
- LOC102717708 (1-aminocyclopropane-1-carboxylate oxidase-like)

MapMan bin: Phytohormone action > ethylene > biosynthesis > 1-aminocyclopropane-1-carboxylate (ACC) oxidase
Identifier: 11.5.1.2
Parent bin: Phytohormone action > ethylene > biosynthesis
